L-valine biosynthesis in Acinetobacter ursingii ANC 3649

Class: Amino-acid biosynthesis. Proteins placed by automatic annotation (unreviewed entries).

Sub-pathway: L-valine from pyruvate
Step 1 of 4: acetolactate synthase (EC 2.2.1.6). Genes: F942_01335 (N9C2M1), F942_01334 (U3H1T8)
  2 pyruvate + H(+) = (2S)-2-acetolactate + CO2 [RHEA:25249]
Step 2 of 4: ketol-acid reductoisomerase (NADP(+)) (EC 1.1.1.86); ketol-acid reductoisomerase [NAD(P)(+)] (EC 1.1.1.383). Genes: ilvC (F942_01336, N9DHX3)
  (2R)-2,3-dihydroxy-3-methylbutanoate + NADP(+) = (2S)-2-acetolactate + NADPH + H(+) [RHEA:22068]
  (2R,3R)-2,3-dihydroxy-3-methylpentanoate + NADP(+) = (S)-2-ethyl-2-hydroxy-3-oxobutanoate + NADPH + H(+) [RHEA:13493]
Step 3 of 4: dihydroxy-acid dehydratase (EC 4.2.1.9). Genes: ilvD (F942_03120, N9BXW9)
  (2R)-2,3-dihydroxy-3-methylbutanoate = 3-methyl-2-oxobutanoate + H2O [RHEA:24809]
  (2R,3R)-2,3-dihydroxy-3-methylpentanoate = (S)-3-methyl-2-oxopentanoate + H2O [RHEA:27694]
Step 4 of 4: branched-chain-amino-acid transaminase (EC 2.6.1.42). Genes: ilvE (F942_01099, N9C4B9)
  L-leucine + 2-oxoglutarate = 4-methyl-2-oxopentanoate + L-glutamate [RHEA:18321]
  L-valine + 2-oxoglutarate = 3-methyl-2-oxobutanoate + L-glutamate [RHEA:24813]
  L-isoleucine + 2-oxoglutarate = (S)-3-methyl-2-oxopentanoate + L-glutamate [RHEA:24801]
